L-proline degradation into L-glutamate in Paenochrobactrum gallinarii

Class: Amino-acid degradation. Proteins placed by automatic annotation (unreviewed entries).

Sub-pathway: L-glutamate from L-proline
Step 2 of 2: L-glutamate gamma-semialdehyde dehydrogenase (EC 1.2.1.88); proline dehydrogenase (EC 1.5.5.2). Genes: FHS77_001305 (A0A841M5C4)
  L-glutamate 5-semialdehyde + NAD(+) + H2O = L-glutamate + NADH + 2 H(+) [RHEA:30235]
  L-proline + a quinone = (S)-1-pyrroline-5-carboxylate + a quinol + H(+) [RHEA:23784]
